# Ucp2
Organism: Rattus norvegicus (translated from human by orthology)
Evidence: text mining, prediction, high-throughput screens or automatic expansion of pathway diagrams; not curated as such by hand
Identifier: P56500
Protein name: Dicarboxylate carrier UCP2

Text-mined or predicted regulation:
- Ppara (Peroxisome proliferator-activated receptor alpha) induces transcription of Ucp2 [GEREDB; PMID 10698964, 11259402, 11782473, 15356383, 16782780, 9832429]
- A6HC66 induces transcription of Ucp2 [ExTRI; PMID 15604415]
- Myod1 induces transcription of Ucp2 [ExTRI, GEREDB; PMID 18047787]
- Myog induces transcription of Ucp2 [ExTRI, GEREDB; PMID 18047787]
- Pdx1 (Pancreas/duodenum homeobox protein 1) induces transcription of Ucp2 [ExTRI; PMID 21843373]
- Transcription factors without a cited paper, each regulates transcription of Ucp2: A0A0G2JSI8, Ppard [RegNetwork, TRED, DoRothEA confidence D]; A0A8I6AKC1 [HOCOMOCO, ReMap, DoRothEA confidence C]; E2f4, Ets1, Fos, Prdm14, Tfap2c [PAZAR, DoRothEA confidence D]; Smad5 [ReMap, DoRothEA confidence D]; Spi1 [ARACNe-GTEx, ENCODE-proximal, HOCOMOCO, JASPAR, PAZAR, DoRothEA confidence B]